D-ribose 5-phosphate biosynthesis in Methanobrevibacter thaueri

Class: Carbohydrate biosynthesis. Proteins placed by automatic annotation (unreviewed entries).

Member: 3-hexulose-6-phosphate synthase (EC 4.1.2.43); 5,6,7,8-tetrahydromethanopterin hydro-lyase (EC 4.2.1.147). Genes: fae (MBBTH_21280, A0A315XJD7)
  D-ribulose 5-phosphate + formaldehyde = D-arabino-hex-3-ulose 6-phosphate [RHEA:25201]
  5,6,7,8-tetrahydromethanopterin + formaldehyde = 5,10-methylenetetrahydromethanopterin + H2O [RHEA:24678]
